A KEGG organism pathway
Organism: Conexivisphaera calida (Prokaryotes > Archaea > Nitrososphaerota > Conexivisphaera)
Genes are placed on KEGG's reference pathway by orthology. The organism may not use every step.

Reaction sequence 1 (genes listed for only part of it):
Step 1: Palmitoyl-CoA => trans-Hexadec-2-enoyl-CoA. Palmitoyl-CoA + FAD <=> trans-Hexadec-2-enoyl-CoA + FADH2 (R01279, EC 1.3.8.7). Catalysed by acyl-CoA dehydrogenase: NAS2_0964.
Step 2: trans-Hexadec-2-enoyl-CoA <=> (S)-3-Hydroxyhexadecanoyl-CoA. Reaction R04738. No gene is listed for this step.
Step 3: (S)-3-Hydroxyhexadecanoyl-CoA <=> 3-Oxopalmitoyl-CoA. Reaction R04737. No gene is listed for this step.
Step 4: 3-Oxopalmitoyl-CoA <=> Tetradecanoyl-CoA + Acetyl-CoA. Tetradecanoyl-CoA + Acetyl-CoA <=> CoA + 3-Oxopalmitoyl-CoA (R03991, EC 2.3.1.16). Catalysed by acetyl-CoA acyltransferase: NAS2_0088.
Step 5: Tetradecanoyl-CoA => trans-Tetradec-2-enoyl-CoA. Tetradecanoyl-CoA + FAD <=> trans-Tetradec-2-enoyl-CoA + FADH2 (R03990, EC 1.3.8.7). Catalysed by acyl-CoA dehydrogenase: NAS2_0964.
Step 6: trans-Tetradec-2-enoyl-CoA <=> (S)-3-Hydroxytetradecanoyl-CoA. Reaction R04740. No gene is listed for this step.
Step 7: (S)-3-Hydroxytetradecanoyl-CoA <=> 3-Oxotetradecanoyl-CoA. Reaction R04739. No gene is listed for this step.
Step 8: 3-Oxotetradecanoyl-CoA <=> Lauroyl-CoA + Acetyl-CoA. Lauroyl-CoA + Acetyl-CoA <=> CoA + 3-Oxotetradecanoyl-CoA (R03858, EC 2.3.1.16). Catalysed by acetyl-CoA acyltransferase: NAS2_0088.
Step 9: Lauroyl-CoA => 2-trans-Dodecenoyl-CoA. Lauroyl-CoA + FAD <=> 2-trans-Dodecenoyl-CoA + FADH2 (R03857, EC 1.3.8.7). Catalysed by acyl-CoA dehydrogenase: NAS2_0964.
Step 10: 2-trans-Dodecenoyl-CoA <=> (S)-3-Hydroxydodecanoyl-CoA. Reaction R04170. No gene is listed for this step.
Step 11: (S)-3-Hydroxydodecanoyl-CoA <=> 3-Oxododecanoyl-CoA. Reaction R04741. No gene is listed for this step.
Step 12: 3-Oxododecanoyl-CoA <=> Decanoyl-CoA + Acetyl-CoA. Decanoyl-CoA + Acetyl-CoA <=> CoA + 3-Oxododecanoyl-CoA (R04742, EC 2.3.1.16). Catalysed by acetyl-CoA acyltransferase: NAS2_0088.
Step 13: Decanoyl-CoA => trans-Dec-2-enoyl-CoA. Decanoyl-CoA + FAD <=> trans-Dec-2-enoyl-CoA + FADH2 (R04754, EC 1.3.8.7). Catalysed by acyl-CoA dehydrogenase: NAS2_0964.
Step 14: trans-Dec-2-enoyl-CoA <=> (S)-Hydroxydecanoyl-CoA. Reaction R04744. No gene is listed for this step.
Step 15: (S)-Hydroxydecanoyl-CoA <=> 3-Oxodecanoyl-CoA. Reaction R04743. No gene is listed for this step.
Step 16: 3-Oxodecanoyl-CoA <=> Octanoyl-CoA + Acetyl-CoA. Octanoyl-CoA + Acetyl-CoA <=> CoA + 3-Oxodecanoyl-CoA (R03778, EC 2.3.1.16). Catalysed by acetyl-CoA acyltransferase: NAS2_0088.
Step 17: Octanoyl-CoA => trans-Oct-2-enoyl-CoA. Octanoyl-CoA + FAD <=> trans-Oct-2-enoyl-CoA + FADH2 (R03777, EC 1.3.8.7). Catalysed by acyl-CoA dehydrogenase: NAS2_0964.
Step 18: trans-Oct-2-enoyl-CoA <=> (S)-3-Hydroxyoctanoyl-CoA. Reaction R04746. No gene is listed for this step.
Step 19: (S)-3-Hydroxyoctanoyl-CoA <=> 3-Oxooctanoyl-CoA. Reaction R04745. No gene is listed for this step.
Step 20: 3-Oxooctanoyl-CoA <=> Hexanoyl-CoA + Acetyl-CoA. Hexanoyl-CoA + Acetyl-CoA <=> CoA + 3-Oxooctanoyl-CoA (R04747, EC 2.3.1.16). Catalysed by acetyl-CoA acyltransferase: NAS2_0088.
Step 21: Hexanoyl-CoA => trans-Hex-2-enoyl-CoA. Hexanoyl-CoA + FAD <=> trans-Hex-2-enoyl-CoA + FADH2 (R04751, EC 1.3.8.7). Catalysed by acyl-CoA dehydrogenase: NAS2_0964.
Step 22: trans-Hex-2-enoyl-CoA <=> (S)-Hydroxyhexanoyl-CoA. Reaction R04749. No gene is listed for this step.
Step 23: (S)-Hydroxyhexanoyl-CoA <=> 3-Oxohexanoyl-CoA. Reaction R04748. No gene is listed for this step.
Step 24: 3-Oxohexanoyl-CoA <=> Butanoyl-CoA + Acetyl-CoA. Acetyl-CoA + Butanoyl-CoA <=> CoA + 3-Oxohexanoyl-CoA (R01177, EC 2.3.1.16, 2.3.1.9). Catalysed by acetyl-CoA C-acetyltransferase: NAS2_0411, NAS2_0527, NAS2_0765; acetyl-CoA acyltransferase: NAS2_0088.
Step 25: Butanoyl-CoA => Crotonoyl-CoA. Butanoyl-CoA + FAD <=> FADH2 + Crotonoyl-CoA (R01175, EC 1.3.8.7). Catalysed by acyl-CoA dehydrogenase: NAS2_0964.
Step 26: Crotonoyl-CoA <=> (S)-3-Hydroxybutanoyl-CoA. Reaction R03026. No gene is listed for this step.
Step 27: (S)-3-Hydroxybutanoyl-CoA <=> Acetoacetyl-CoA. Reaction R01975. No gene is listed for this step.
Step 28: Acetoacetyl-CoA <=> Acetyl-CoA. 2 Acetyl-CoA <=> CoA + Acetoacetyl-CoA (R00238, EC 2.3.1.16, 2.3.1.9). Catalysed by acetyl-CoA C-acetyltransferase: NAS2_0411, NAS2_0527, NAS2_0765; acetyl-CoA acyltransferase: NAS2_0088.

Further reactions:
- Hexadecanoic acid <=> Palmitoyl-CoA. ATP + Hexadecanoic acid + CoA <=> AMP + Palmitoyl-CoA + Diphosphate (R01280, EC 6.2.1.3). Catalysed by long-chain-fatty-acid---CoA ligase: NAS2_0956.
- Primary alcohol <=> Aldehyde. Primary alcohol + NAD+ <=> Aldehyde + NADH + H+ (R00623, EC 1.1.1.1). Catalysed by alcohol dehydrogenase, propanol-preferring: NAS2_1253.

Name of this pathway: Fatty acid degradation - Conexivisphaera calida
KEGG pathway ccai00071
Class: Metabolism > Lipid metabolism

Modules complete in this genome:
- beta-Oxidation, acyl-CoA synthesis (M00086)
